Organism: Musicola paradisiaca Ech703. Proteins placed by automatic annotation (unreviewed entries).

Member: thymidylate synthase (EC 2.1.1.45). Genes: thyA (Dd703_3014, C6CC29)
  dUMP + (6R)-5,10-methylene-5,6,7,8-tetrahydrofolate = 7,8-dihydrofolate + dTMP [RHEA:12104]

Pathway: dTTP biosynthesis (pyrimidine metabolism) in Musicola paradisiaca Ech703.
